Tricarboxylic acid cycle in Halonotius pteroides

Class: Carbohydrate metabolism. Proteins placed by automatic annotation (unreviewed entries).

Sub-pathway: (S)-malate from fumarate
Step 1 of 1: fumarate hydratase (EC 4.2.1.2). Genes: aspA (DP106_05370, A0A3A6QEZ7)
  (S)-malate = fumarate + H2O [RHEA:12460]

Sub-pathway: isocitrate from oxaloacetate
Step 1 of 2: citrate synthase (unknown stereospecificity) (EC 2.3.3.16); citrate (Si)-synthase (EC 2.3.3.1). Genes: DP106_09775 (A0A3A6QAE2)
  oxaloacetate + acetyl-CoA + H2O = citrate + CoA + H(+) [RHEA:16845]

Sub-pathway: succinate from succinyl-CoA (ligase route)
Step 1 of 1: succinate--CoA ligase (ADP-forming) (EC 6.2.1.5); succinate--CoA ligase (GDP-forming) (EC 6.2.1.4). Genes: sucD (DP106_11605, A0A3A6QLD0), sucC (DP106_11600, A0A3A6QLR5)
  succinate + ATP + CoA = succinyl-CoA + ADP + phosphate [RHEA:17661]
  GTP + succinate + CoA = succinyl-CoA + GDP + phosphate [RHEA:22120]
